MapMan bin: RNA processing > ribonuclease activities > RNase P ribonuclease activities > RNA-dependent RNase P complex > RPP21 component
Species: Arabidopsis thaliana
Database: MapMan bin assignment (Mercator4 X4, Ensembl Plants 39)
Identifier: 16.5.1.2.7
Parent bin: RNA processing > ribonuclease activities > RNase P ribonuclease activities > RNA-dependent RNase P complex

Genes assigned to this bin (1):
- AT5G41270 (RNase P Rpr2/Rpp21 subunit domain protein)
